Pathway: Pinene, camphor and geraniol degradation - Aeromonas veronii B565
KEGG pathway avr00907
Organism: Aeromonas veronii B565 (Prokaryotes > Bacteria > other Gammaproteobacteria > Aeromonas)
Projected from a reference pathway through KEGG orthologs, so not all of it need apply to this organism.
Class: Metabolism > Metabolism of terpenoids and polyketides

[Reactions]
3-Hydroxy-3-(4-methylpent-3-en-1-yl)glutaryl-CoA => 7-Methyl-3-oxo-6-octenoyl-CoA. 3-Hydroxy-3-(4-methylpent-3-en-1-yl)glutaryl-CoA <=> 7-Methyl-3-oxo-6-octenoyl-CoA + Acetate (R08090, EC 4.1.3.4). Catalysed by hydroxymethylglutaryl-CoA lyase: B565_2188.
7-Methyl-3-oxo-6-octenoyl-CoA => 5-Methylhex-4-enoyl-CoA. 7-Methyl-3-oxo-6-octenoyl-CoA + CoA <=> 5-Methylhex-4-enoyl-CoA + Acetyl-CoA (R08091, EC 2.3.1.16). Catalysed by acetyl-CoA acyltransferase: B565_2038, B565_3935.
(2E)-5-Methylhexa-2,4-dienoyl-CoA => 3-Hydroxy-5-methylhex-4-enoyl-CoA. (2E)-5-Methylhexa-2,4-dienoyl-CoA + H2O <=> 3-Hydroxy-5-methylhex-4-enoyl-CoA (R08093, EC 4.2.1.17). Catalysed by 3-hydroxyacyl-CoA dehydrogenase / enoyl-CoA hydratase / 3-hydroxybutyryl-CoA epimerase: B565_2037; 3-hydroxyacyl-CoA dehydrogenase / enoyl-CoA hydratase / 3-hydroxybutyryl-CoA epimerase / enoyl-CoA isomerase: B565_3934.
3-Hydroxy-5-methylhex-4-enoyl-CoA => 5-Methyl-3-oxo-4-hexenoyl-CoA. 3-Hydroxy-5-methylhex-4-enoyl-CoA + NAD+ <=> 5-Methyl-3-oxo-4-hexenoyl-CoA + NADH + H+ (R08094, EC 1.1.1.35). Catalysed by 3-hydroxyacyl-CoA dehydrogenase / enoyl-CoA hydratase / 3-hydroxybutyryl-CoA epimerase: B565_2037; 3-hydroxyacyl-CoA dehydrogenase / enoyl-CoA hydratase / 3-hydroxybutyryl-CoA epimerase / enoyl-CoA isomerase: B565_3934.
5-Methyl-3-oxo-4-hexenoyl-CoA => 3-Methylcrotonyl-CoA. 5-Methyl-3-oxo-4-hexenoyl-CoA + CoA <=> 3-Methylcrotonyl-CoA + Acetyl-CoA (R08095, EC 2.3.1.16). Catalysed by acetyl-CoA acyltransferase: B565_2038, B565_3935.
cis-2-Methyl-5-isopropylhexa-2,5-dienoyl-CoA => 3-Hydroxy-2,6-dimethyl-5-methylene-heptanoyl-CoA. cis-2-Methyl-5-isopropylhexa-2,5-dienoyl-CoA + H2O <=> 3-Hydroxy-2,6-dimethyl-5-methylene-heptanoyl-CoA (R06411, EC 4.2.1.17). Catalysed by 3-hydroxyacyl-CoA dehydrogenase / enoyl-CoA hydratase / 3-hydroxybutyryl-CoA epimerase: B565_2037; 3-hydroxyacyl-CoA dehydrogenase / enoyl-CoA hydratase / 3-hydroxybutyryl-CoA epimerase / enoyl-CoA isomerase: B565_3934.
trans-2-Methyl-5-isopropylhexa-2,5-dienoyl-CoA => 3-Hydroxy-2,6-dimethyl-5-methylene-heptanoyl-CoA. trans-2-Methyl-5-isopropylhexa-2,5-dienoyl-CoA + H2O <=> 3-Hydroxy-2,6-dimethyl-5-methylene-heptanoyl-CoA (R06412, EC 4.2.1.17). Catalysed by 3-hydroxyacyl-CoA dehydrogenase / enoyl-CoA hydratase / 3-hydroxybutyryl-CoA epimerase: B565_2037; 3-hydroxyacyl-CoA dehydrogenase / enoyl-CoA hydratase / 3-hydroxybutyryl-CoA epimerase / enoyl-CoA isomerase: B565_3934.
